Glycolysis in Coraliomargarita akajimensis DSM 45221

Class: Carbohydrate degradation. Proteins placed by automatic annotation (unreviewed entries).

Sub-pathway: D-glyceraldehyde 3-phosphate and glycerone phosphate from D-glucose
Step 2 of 4: glucose-6-phosphate isomerase (EC 5.3.1.9). Genes: pgi (Caka_2326, D5EMV3)
  alpha-D-glucose 6-phosphate = beta-D-fructose 6-phosphate [RHEA:11816]
Step 3 of 4: diphosphate--fructose-6-phosphate 1-phosphotransferase (EC 2.7.1.90). Genes: pfp (Caka_1353, D5EIX3), pfp (Caka_2312, D5EMT9)
  beta-D-fructose 6-phosphate + diphosphate = beta-D-fructose 1,6-bisphosphate + phosphate + H(+) [RHEA:13613]
Step 4 of 4: fructose-bisphosphate aldolase (EC 4.1.2.13). Genes: Caka_2961 (D5ERD0)
  beta-D-fructose 1,6-bisphosphate = D-glyceraldehyde 3-phosphate + dihydroxyacetone phosphate [RHEA:14729]

Sub-pathway: D-glyceraldehyde 3-phosphate from glycerone phosphate
Step 1 of 1: triose-phosphate isomerase (EC 5.3.1.1). Genes: tpiA (Caka_2993, D5ERG2)
  D-glyceraldehyde 3-phosphate = dihydroxyacetone phosphate [RHEA:18585]

Sub-pathway: pyruvate from D-glyceraldehyde 3-phosphate
Step 2 of 5: phosphoglycerate kinase (EC 2.7.2.3). Genes: pgk (Caka_2992, D5ERG1)
  (2R)-3-phosphoglycerate + ATP = (2R)-3-phospho-glyceroyl phosphate + ADP [RHEA:14801]
Step 3 of 5: phosphoglycerate mutase (2,3-diphosphoglycerate-dependent) (EC 5.4.2.11); phosphoglycerate mutase (2,3-diphosphoglycerate-independent) (EC 5.4.2.12). Genes: gpmI (Caka_0908, D5EQT7)
  (2R)-2-phosphoglycerate = (2R)-3-phosphoglycerate [RHEA:15901]
Step 4 of 5: phosphopyruvate hydratase (EC 4.2.1.11). Genes: eno (Caka_2503, D5ENP3)
  (2R)-2-phosphoglycerate = phosphoenolpyruvate + H2O [RHEA:10164]
Step 5 of 5: pyruvate kinase (EC 2.7.1.40). Genes: Caka_2210 (D5EM67)
  pyruvate + ATP = phosphoenolpyruvate + ADP + H(+) [RHEA:18157]
